FOS,JUN Complex

Organism: Bos taurus

Regulation
Mitogen-activated protein kinase 8 without Magnesium activates (+) FOS,JUN Complex
ETS domain-containing protein Elk_1 activates (+) FOS,JUN Complex
Mitogen-activated protein kinase 3 with Phosphate activates (+) FOS,JUN Complex
Mitogen-activated protein kinase 14 with Magnesium activates (+) FOS,JUN Complex

Subunits
Transcription factor AP-1 (JUN, UniProt O77627). Transcription factor that recognizes and binds to the enhancer heptamer motif 5'-TGA[CG]TCA-3'. Promotes activity of NR5A1 when phosphorylated by HIPK3 leading to increased steroidogenic gene expression upon cAMP signaling pathway stimulation. Involved in activated KRAS-mediated transcriptional activation of USP28 in colorectal cancer (CRC) cells. Binds to the USP28 promoter in colorectal cancer (CRC) cells.
Proto-oncogene c-Fos (FOS, UniProt Q7YRP7). Nuclear phosphoprotein which forms a tight but non-covalently linked complex with the JUN/AP-1 transcription factor. On TGF-beta activation, forms a multimeric SMAD3/SMAD4/JUN/FOS complex, at the AP1/SMAD-binding site to regulate TGF-beta-mediated signaling. Has a critical function in regulating the development of cells destined to form and maintain the skeleton. It is thought to have an important role in signal transduction, cell proliferation and differentiation (By similarity). In growing cells, activates phospholipid synthesis, possibly by activating CDS1 and PI4K2A. This activity requires Tyr-dephosphorylation and association with the endoplasmic reticulum (By similarity).